Organism: Brevibacillus antibioticus. Proteins placed by automatic annotation (unreviewed entries).

Sub-pathway: alpha-ribazole from 5,6-dimethylbenzimidazole
Step 1 of 2: nicotinate-nucleotide--dimethylbenzimidazole phosphoribosyltransferase (EC 2.4.2.21). Genes: cobT (E8L90_16535, A0A4U2YC38)
  5,6-dimethylbenzimidazole + nicotinate beta-D-ribonucleotide = alpha-ribazole 5'-phosphate + nicotinate + H(+) [RHEA:11196]

Pathway: alpha-ribazole biosynthesis (nucleoside biosynthesis) in Brevibacillus antibioticus.
